L-proline degradation into L-glutamate in Cognatishimia activa

Class: Amino-acid degradation. Proteins placed by automatic annotation (unreviewed entries).

Sub-pathway: L-glutamate from L-proline
Step 2 of 2: L-glutamate gamma-semialdehyde dehydrogenase (EC 1.2.1.88); proline dehydrogenase (EC 1.5.5.2). Genes: putA (TA5114_00773, A0A0N7MBC0)
  L-glutamate 5-semialdehyde + NAD(+) + H2O = L-glutamate + NADH + 2 H(+) [RHEA:30235]
  L-proline + a quinone = (S)-1-pyrroline-5-carboxylate + a quinol + H(+) [RHEA:23784]
